# Lipid metabolism > phytosterol biosynthesis > phytosterol esterification > phospholipid:sterol acyltransferase

Organism: Oryza alta
Source: MapMan bin assignment (PLAZA 5.0)

Genes assigned to this bin (2):
- GWHGAZTO021399
- GWHGAZTO073012

Identifier: 5.5.4.1
Parent bin: Lipid metabolism > phytosterol biosynthesis > phytosterol esterification
